A KEGG organism pathway
Organism: Hoeflea sp. IMCC20628 (Prokaryotes > Bacteria > Alphaproteobacteria > Hoeflea)
Derived from the reference map by orthology, which does not show that the pathway is active here.

Reaction sequence 1 (genes listed for only part of it):
1) D-Glucose 1-phosphate => UDP-glucose. UTP + D-Glucose 1-phosphate <=> Diphosphate + UDP-glucose (R00289, EC 2.7.7.9). Catalysed by UTP--glucose-1-phosphate uridylyltransferase: IMCC20628_00370.
2) UDP-glucose => Amylose. Reaction R00292. No gene is listed for this step.
3) From the substrate of step 1: D-Glucose 1-phosphate => ADP-glucose. ATP + D-Glucose 1-phosphate <=> Diphosphate + ADP-glucose (R00948, EC 2.7.7.27). Catalysed by glucose-1-phosphate adenylyltransferase: IMCC20628_00344.
4) ADP-glucose => Amylose. ADP-glucose + Amylose <=> ADP + Amylose (R02421, EC 2.4.1.21). Catalysed by starch synthase: IMCC20628_00343.
5) Amylose <=> Starch (R02110, EC 2.4.1.18). Catalysed by 1,4-alpha-glucan branching enzyme: IMCC20628_00345.

Reaction sequence 2:
1) Starch => D-Glucose 1-phosphate. Starch + Orthophosphate <=> Amylose + D-Glucose 1-phosphate (R02111, EC 2.4.1.1). Catalysed by glycogen phosphorylase: IMCC20628_00346; glycogen debranching enzyme: IMCC20628_00341.
2) D-Glucose 1-phosphate <=> D-Glucose 6-phosphate (R08639, EC 5.4.2.2). Catalysed by phosphoglucomutase: IMCC20628_00342.

Further reactions:
D-Glucose 1-phosphate => CDP-glucose. CTP + D-Glucose 1-phosphate <=> Diphosphate + CDP-glucose (R00956, EC 2.7.7.33). Catalysed by glucose-1-phosphate cytidylyltransferase: IMCC20628_03674.
D-Glucose => D-Glucose 6-phosphate. ATP + D-Glucose <=> ADP + D-Glucose 6-phosphate (R00299, EC 2.7.1.2). Catalysed by glucokinase: IMCC20628_03938.
D-Glucose 6-phosphate <=> D-Fructose 6-phosphate (R00771, EC 5.3.1.9). Catalysed by glucose-6-phosphate isomerase: IMCC20628_03664.
UDP-glucose + D-Glucose 6-phosphate => alpha,alpha'-Trehalose 6-phosphate. UDP-glucose + alpha-D-Glucose 6-phosphate <=> UDP + alpha,alpha'-Trehalose 6-phosphate (R02737, EC 2.4.1.15). Catalysed by trehalose 6-phosphate synthase: IMCC20628_03678.
alpha,alpha'-Trehalose 6-phosphate => alpha,alpha-Trehalose. alpha,alpha'-Trehalose 6-phosphate + H2O <=> alpha,alpha-Trehalose + Orthophosphate (R02778, EC 3.1.3.12). Catalysed by trehalose 6-phosphate phosphatase: IMCC20628_03679.
Cellobiose => D-Glucose. Cellobiose + H2O <=> 2 D-Glucose (R00306, EC 3.2.1.21). Catalysed by beta-glucosidase: IMCC20628_00287.
Cellulose => Cellodextrin. Cellulose + H2O <=> Cellulose + Cellodextrin (R11307, EC 3.2.1.4). Catalysed by endoglucanase: IMCC20628_03694.
Cellodextrin => Cellobiose + D-Glucose. Cellodextrin + (n-2) H2O <=> (n-2) D-Glucose + Cellobiose (R02887, EC 3.2.1.21). Catalysed by beta-glucosidase: IMCC20628_00287.
Cellodextrin <=> Cellobiose (R11308, EC 3.2.1.4). Catalysed by endoglucanase: IMCC20628_03694.
Starch <=> Dextrin + Maltose (R02112, EC 3.2.1.1). Catalysed by alpha-amylase: IMCC20628_01981.
Maltose => D-Glucose. Maltose + H2O <=> 2 D-Glucose (R00028, EC 3.2.1.20). Catalysed by alpha-glucosidase: IMCC20628_00565, IMCC20628_03422.
Maltodextrin => Maltose. Maltodextrin + H2O <=> Maltose (R11262, EC 3.2.1.1). Catalysed by alpha-amylase: IMCC20628_01981.
Sucrose => D-Glucose + D-Fructose. Sucrose + H2O <=> D-Fructose + D-Glucose (R00801, EC 3.2.1.20). Catalysed by alpha-glucosidase: IMCC20628_00565, IMCC20628_03422.
D-Fructose => D-Fructose 6-phosphate. ATP + D-Fructose <=> ADP + D-Fructose 6-phosphate (R00760, EC 2.7.1.4). Catalysed by fructokinase: IMCC20628_03665.
Sucrose <=> D-Fructose + D-Glucose 1-phosphate. Sucrose + Orthophosphate <=> D-Fructose + D-Glucose 1-phosphate (R00803, EC 2.4.1.7). Catalysed by sucrose phosphorylase: IMCC20628_00211.
UDP-glucose => Cellulose. UDP-glucose + Cellulose <=> UDP + Cellulose (R02889, EC 2.4.1.12). Catalysed by cellulose synthase (UDP-forming): IMCC20628_03693.
beta-D-Glucoside => D-Glucose. beta-D-Glucoside + H2O <=> D-Glucose + ROH (R03527, EC 3.2.1.21). Catalysed by beta-glucosidase: IMCC20628_00287.

Compounds on the reference map, across all species:
UDP-glucose; D-Glucose; D-Fructose 6-phosphate; Sucrose; D-Glucose 6-phosphate; D-Fructose; D-Glucose 1-phosphate; Cellobiose; Maltose; Isomaltose; Starch; Dextran; GDP-glucose; ADP-glucose; CDP-glucose; beta-D-Glucose 1-phosphate; alpha,alpha'-Trehalose 6-phosphate; Amylose; Dextrin; Cellulose; beta-D-Glucoside; 1,3-beta-D-Glucan; Cyclomaltodextrin; alpha,alpha-Trehalose; alpha-D-Glucose 1,6-bisphosphate; Levanbiose; Cellodextrin; Maltodextrin; Sucrose 6'-phosphate; Maltose 6'-phosphate; (2,1-beta-D-Fructosyl)n; 6-Phospho-beta-D-glucosyl-(1,4)-D-glucose; 3-Ketosucrose; Levan; 1-alpha-D-[(1->4)-alpha-D-Glucosyl](n-1)-alpha-D-glucopyranoside; Sucrose 6-phosphate; alpha-Maltose 1-phosphate

The pathway described above: Starch and sucrose metabolism - Hoeflea sp. IMCC20628
KEGG pathway hoe00500
Class: Metabolism > Carbohydrate metabolism

Modules complete in this genome:
Glycogen biosynthesis, glucose-1P => glycogen/starch (M00854)

Related pathways:
Glycolysis / Gluconeogenesis; Mycolic acid biosynthesis; Amino sugar and nucleotide sugar metabolism
